Organism: Mus musculus (translated from human by orthology)
Evidence: text mining, prediction, high-throughput screens or automatic expansion of pathway diagrams; not curated as such by hand

Text-mined or predicted regulation:
Transcription factors without a cited paper, each regulates transcription of [this gene product]: Ctcf [PAZAR, DoRothEA confidence D]

Target: Trbv12-1
Identifier: A0A0B4J1H0